Organism: Pedobacter frigidisoli. Proteins placed by automatic annotation (unreviewed entries).

Sub-pathway: dUMP from dCTP (dUTP route)
Step 2 of 2: dUTP diphosphatase (EC 3.6.1.23). Genes: dut (EZ449_08405, A0A4R0P643)
  dUTP + H2O = dUMP + diphosphate + H(+) [RHEA:10248]

Pathway: dUMP biosynthesis (pyrimidine metabolism) in Pedobacter frigidisoli.
